CTP biosynthesis via salvage pathway in Kaistella jeonii

Class: Pyrimidine metabolism. Proteins placed by automatic annotation (unreviewed entries).

Sub-pathway: CTP from cytidine
Step 1 of 3: uridine/cytidine kinase (EC 2.7.1.48). Genes: OA86_01705 (A0A0C1FFQ9)
  cytidine + ATP = CMP + ADP + H(+) [RHEA:24674]
  uridine + ATP = UMP + ADP + H(+) [RHEA:16825]
